Pantothenate/CoA biosynthesis in Arcticibacterium luteifluviistationis SM1504T

Genome GCF_003258705.1 (Bacteroidota); 7 of 13 orthologous groups present.

- PanB, Ketopantoate hydroxymethyltransferase (COG0413; EC 2.1.2.11): DJ013_RS17820 (WP_111373295.1, 272 aa)
  (6R)-5,10-methylene-5,6,7,8-tetrahydrofolate + 3-methyl-2-oxobutanoate + H2O = 2-dehydropantoate + (6S)-5,6,7,8-tetrahydrofolate
- PanD, Aspartate 1-decarboxylase (COG0853; EC 4.1.1.11): DJ013_RS13840 (WP_111372389.1, 116 aa)
  L-aspartate + H(+) = beta-alanine + CO2
- GadA, Aspartate 1-decarboxylase (COG0076; EC 4.1.1.11): DJ013_RS02505 (WP_111370206.1, 491 aa), DJ013_RS03305 (WP_111370349.1, 415 aa)
  L-aspartate + H(+) = beta-alanine + CO2
- PanC, Pantothenate synthetase (pantoate--beta-alanine ligase, AMP-forming) (COG0414; EC 6.3.2.1): DJ013_RS13450 (WP_111372312.1, 280 aa)
  (R)-pantoate + beta-alanine + ATP = (R)-pantothenate + AMP + diphosphate + H(+)
- CoaBC, Phosphopantothenoylcysteine synthetase (COG0452; EC 4.1.1.36;EC 6.3.2.5): DJ013_RS02380 (WP_111370185.1, 404 aa)
  N-[(R)-4-phosphopantothenoyl]-L-cysteine + H(+) = (R)-4'-phosphopantetheine + CO2; (R)-4'-phosphopantothenate + L-cysteine + CTP = N-[(R)-4-phosphopantothenoyl]-L-cysteine + CMP + diphosphate + H(+)
- CoaD, Phosphopantetheine adenylyltransferase (COG0669; EC 2.7.7.3): DJ013_RS12755 (WP_111372183.1, 155 aa)
  (R)-4'-phosphopantetheine + ATP + H(+) = 3'-dephospho-CoA + diphosphate
- CoaE, Dephospho-CoA kinase (COG0237; EC 2.7.1.24): DJ013_RS00010 (WP_111369765.1, 191 aa)
  3'-dephospho-CoA + ATP = ADP + CoA + H(+)
Not found in this genome: PanE (COG1893), aPPS (COG1701), CoaA (COG1072), PanK (COG5146), PoK (COG1829), CAB4 (COG1019)
